# Pentose phosphate pathway - Paracoccus contaminans
KEGG pathway pcon00030
Organism: Paracoccus contaminans (Prokaryotes > Bacteria > Alphaproteobacteria > Paracoccus)
Derived from the reference map by orthology, which does not show that the pathway is active here.
Class: Metabolism > Carbohydrate metabolism

The pentose phosphate pathway is a process of glucose turnover that produces NADPH as reducing equivalents and pentoses as essential parts of nucleotides. There are two different phases in the pathway. One is irreversible oxidative phase in which glucose-6P is converted to ribulose-5P by oxidative decarboxylation, and NADPH is generated. The other is reversible non-oxidative phase in which phosphorylated sugars are interconverted to generate xylulose-5P, ribulose-5P, and ribose-5P. Phosphoribosyl pyrophosphate (PRPP) formed from ribose-5P is an activated compound used in the biosynthesis of histidine and purine/pyrimidine nucleotides. This pathway map also shows the Entner-Doudoroff pathway where 6-P-gluconate is dehydrated and then cleaved into pyruvate and glyceraldehyde-3P.

Pentose phosphate pathway, non-oxidative phase, fructose-6P => ribose-5P (module M00007, complete in this genome):
1) D-Fructose 6-phosphate + D-Glyceraldehyde 3-phosphate <=> D-Erythrose 4-phosphate + D-Xylulose 5-phosphate (R01067, EC 2.2.1.1). Catalysed by transketolase: B0A89_13845.
2) D-Erythrose 4-phosphate + D-Fructose 6-phosphate <=> Sedoheptulose 7-phosphate + D-Glyceraldehyde 3-phosphate. Sedoheptulose 7-phosphate + D-Glyceraldehyde 3-phosphate <=> D-Erythrose 4-phosphate + D-Fructose 6-phosphate (R08575, EC 2.2.1.2). Catalysed by transaldolase: B0A89_03735.
3) Sedoheptulose 7-phosphate + D-Glyceraldehyde 3-phosphate <=> D-Ribose 5-phosphate + D-Xylulose 5-phosphate (R01641, EC 2.2.1.1). Catalysed by transketolase: B0A89_13845.
4) D-Xylulose 5-phosphate <=> D-Ribulose 5-phosphate. D-Ribulose 5-phosphate <=> D-Xylulose 5-phosphate (R01529, EC 5.1.3.1). Catalysed by ribulose-phosphate 3-epimerase: B0A89_03330.
5) D-Ribulose 5-phosphate <=> D-Ribose 5-phosphate. D-Ribose 5-phosphate <=> D-Ribulose 5-phosphate (R01056, EC 5.3.1.6). Catalysed by ribose 5-phosphate isomerase A: B0A89_13360.

Entner-Doudoroff pathway, glucose-6P => glyceraldehyde-3P + pyruvate (module M00008, complete in this genome):
1) beta-D-Glucose 6-phosphate => D-Glucono-1,5-lactone 6-phosphate. beta-D-Glucose 6-phosphate + NADP+ <=> D-Glucono-1,5-lactone 6-phosphate + NADPH + H+ (R02736, EC 1.1.1.363, 1.1.1.49). Catalysed by glucose-6-phosphate 1-dehydrogenase: B0A89_09780.
2) D-Glucono-1,5-lactone 6-phosphate => 6-Phospho-D-gluconate. D-Glucono-1,5-lactone 6-phosphate + H2O <=> 6-Phospho-D-gluconate (R02035, EC 3.1.1.31). Catalysed by 6-phosphogluconolactonase: B0A89_09785.
3) 6-Phospho-D-gluconate => 2-Dehydro-3-deoxy-6-phospho-D-gluconate. 6-Phospho-D-gluconate <=> 2-Dehydro-3-deoxy-6-phospho-D-gluconate + H2O (R02036, EC 4.2.1.12). Catalysed by phosphogluconate dehydratase: B0A89_13740.
4) 2-Dehydro-3-deoxy-6-phospho-D-gluconate <=> D-Glyceraldehyde 3-phosphate + Pyruvate (R05605, EC 4.1.2.14). Catalysed by 2-dehydro-3-deoxyphosphogluconate aldolase / (4S)-4-hydroxy-2-oxoglutarate aldolase: B0A89_11365.

Pentose phosphate pathway (Pentose phosphate cycle) (module M00004, partly present):
1) beta-D-Glucose 6-phosphate => D-Glucono-1,5-lactone 6-phosphate. Reaction R02736 (B0A89_09780), as in step 1 of module M00008. Alternatively: beta-D-Glucose 6-phosphate + NAD+ <=> D-Glucono-1,5-lactone 6-phosphate + NADH + H+ (R10907, EC 1.1.1.363). Catalysed by glucose-6-phosphate 1-dehydrogenase: B0A89_09780.
2) D-Glucono-1,5-lactone 6-phosphate => 6-Phospho-D-gluconate. Reaction R02035 (B0A89_09785), as in step 2 of module M00008.
3) 6-Phospho-D-gluconate => D-Ribulose 5-phosphate. Reaction R01528 or R10221. No gene is listed for this step.
4) D-Ribulose 5-phosphate <=> D-Xylulose 5-phosphate. Reaction R01529 (B0A89_03330), as in step 4 of module M00007.
5) From the product of step 3: D-Ribulose 5-phosphate <=> D-Ribose 5-phosphate. Reaction R01056 (B0A89_13360), as in step 5 of module M00007.
6) D-Ribose 5-phosphate + D-Xylulose 5-phosphate <=> Sedoheptulose 7-phosphate + D-Glyceraldehyde 3-phosphate. Reaction R01641 (B0A89_13845), as in step 3 of module M00007.
7) Sedoheptulose 7-phosphate + D-Glyceraldehyde 3-phosphate <=> D-Erythrose 4-phosphate + D-Fructose 6-phosphate. Reaction R08575 (B0A89_03735), as in step 2 of module M00007.
8) D-Erythrose 4-phosphate + D-Xylulose 5-phosphate <=> D-Fructose 6-phosphate + D-Glyceraldehyde 3-phosphate. Reaction R01067 (B0A89_13845), as in step 1 of module M00007.
9) D-Fructose 6-phosphate <=> alpha-D-Glucose 6-phosphate. alpha-D-Glucose 6-phosphate <=> D-Fructose 6-phosphate (R13199, EC 5.3.1.9). Catalysed by glucose-6-phosphate isomerase: B0A89_09790.
10) alpha-D-Glucose 6-phosphate <=> beta-D-Glucose 6-phosphate (R02739, EC 5.3.1.9). Catalysed by glucose-6-phosphate isomerase: B0A89_09790.

Further reactions:
D-Fructose 6-phosphate => D-Fructose 1,6-bisphosphate. ATP + D-Fructose 6-phosphate <=> ADP + D-Fructose 1,6-bisphosphate (R00756, EC 2.7.1.11). Catalysed by 6-phosphofructokinase 2: B0A89_03350.
D-Fructose 1,6-bisphosphate <=> D-Glyceraldehyde 3-phosphate. D-Fructose 1,6-bisphosphate <=> Glycerone phosphate + D-Glyceraldehyde 3-phosphate (R01068, EC 4.1.2.13). Catalysed by fructose-bisphosphate aldolase, class I: B0A89_00730.
D-Ribose 5-phosphate <=> 5-Phospho-alpha-D-ribose 1-diphosphate. ATP + D-Ribose 5-phosphate <=> AMP + 5-Phospho-alpha-D-ribose 1-diphosphate (R01049, EC 2.7.6.1). Catalysed by ribose-phosphate pyrophosphokinase: B0A89_13925.
2-Dehydro-3-deoxy-D-gluconate => 2-Dehydro-3-deoxy-6-phospho-D-gluconate. ATP + 2-Dehydro-3-deoxy-D-gluconate <=> ADP + 2-Dehydro-3-deoxy-6-phospho-D-gluconate (R01541, EC 2.7.1.45). Catalysed by 2-dehydro-3-deoxygluconokinase: B0A89_00150.
D-Fructose 1,6-bisphosphate => D-Fructose 6-phosphate. D-Fructose 1,6-bisphosphate + H2O <=> D-Fructose 6-phosphate + Orthophosphate (R00762, EC 3.1.3.11). Catalysed by fructose-1,6-bisphosphatase II / sedoheptulose-1,7-bisphosphatase: B0A89_00690.
alpha-D-Glucose 6-phosphate <=> beta-D-Fructose 6-phosphate (R02740, EC 5.3.1.9). Catalysed by glucose-6-phosphate isomerase: B0A89_09790.
D-Glycerate => 2-Phospho-D-glycerate. D-Glycerate + ATP <=> 2-Phospho-D-glycerate + ADP (R08572, EC 2.7.1.165). Catalysed by glycerate 2-kinase: B0A89_07290.
D-Ribose <=> D-Ribose 5-phosphate. ATP + D-Ribose <=> ADP + D-Ribose 5-phosphate (R01051, EC 2.7.1.15). Catalysed by ribokinase: B0A89_14280.
2-Deoxy-D-ribose 5-phosphate <=> D-Glyceraldehyde 3-phosphate. 2-Deoxy-D-ribose 5-phosphate <=> D-Glyceraldehyde 3-phosphate + Acetaldehyde (R01066, EC 4.1.2.4). Catalysed by deoxyribose-phosphate aldolase: B0A89_14285.
Deoxyribose <=> 2-Deoxy-D-ribose 5-phosphate. 2-Deoxy-D-ribose 5-phosphate + ADP <=> Deoxyribose + ATP (R02750, EC 2.7.1.15). Catalysed by ribokinase: B0A89_14280.
D-Ribose 1,5-bisphosphate => 5-Phospho-alpha-D-ribose 1-diphosphate. D-Ribose 1,5-bisphosphate + ATP <=> 5-Phospho-alpha-D-ribose 1-diphosphate + ADP (R06836, EC 2.7.4.23). Catalysed by ribose 1,5-bisphosphokinase: B0A89_04515.

Compounds on the reference map, across all species:
Pyruvate; D-Glucose; D-Fructose 6-phosphate; D-Ribose 5-phosphate; D-Glyceraldehyde 3-phosphate; 5-Phospho-alpha-D-ribose 1-diphosphate; D-Ribose; 3-Phospho-D-glycerate; D-Glucono-1,5-lactone; D-Ribulose 5-phosphate; 2-Dehydro-3-deoxy-D-gluconate; beta-D-Glucose; D-Xylulose 5-phosphate; D-Gluconic acid; D-Glycerate; D-Erythrose 4-phosphate; 6-Phospho-D-gluconate; D-Fructose 1,6-bisphosphate; D-Glyceraldehyde; alpha-D-Ribose 1-phosphate; 2-Phospho-D-glycerate; alpha-D-Glucose 6-phosphate; 2-Deoxy-D-ribose 1-phosphate; 2-Deoxy-D-ribose 5-phosphate; D-Ribose 1,5-bisphosphate; beta-D-Glucose 6-phosphate; D-Ribulose 1,5-bisphosphate; 6-Phospho-2-dehydro-D-gluconate; D-Glucono-1,5-lactone 6-phosphate; Deoxyribose; Sedoheptulose; 2-Amino-2-deoxy-D-gluconate; 2-Dehydro-3-deoxy-6-phospho-D-gluconate; Sedoheptulose 7-phosphate; D-arabino-Hex-3-ulose 6-phosphate; 2-Keto-D-gluconic acid; D-Glucosaminate-6-phosphate

Modules complete in this genome:
PRPP biosynthesis, ribose-5P => PRPP (M00005)
Pentose phosphate pathway, non-oxidative phase, fructose-6P => ribose-5P (M00007)
Entner-Doudoroff pathway, glucose-6P => glyceraldehyde-3P + pyruvate (M00008)

Related pathways:
Glycolysis / Gluconeogenesis; Pentose and glucuronate interconversions; Galactose metabolism; Purine metabolism; Pyrimidine metabolism; Histidine metabolism; Glyoxylate and dicarboxylate metabolism; Vitamin B6 metabolism
